Folate biosynthesis - Acinetobacter johnsonii
KEGG pathway ajo00790
Organism: Acinetobacter johnsonii (Prokaryotes > Bacteria > other Gammaproteobacteria > Acinetobacter)
The steps and any description are KEGG's general ones. This genome's genes are matched to them by orthology.
Class: Metabolism > Metabolism of cofactors and vitamins

Tetrahydrofolate biosynthesis, GTP => THF (module M00126, complete in this genome)
Step 1: GTP => Formamidopyrimidine nucleoside triphosphate. GTP + H2O <=> Formamidopyrimidine nucleoside triphosphate (R00428, EC 3.5.4.16). Catalysed by GTP cyclohydrolase IA: RZ95_04620.
Step 2: Formamidopyrimidine nucleoside triphosphate => 2,5-Diaminopyrimidine nucleoside triphosphate. Formamidopyrimidine nucleoside triphosphate + H2O <=> 2,5-Diaminopyrimidine nucleoside triphosphate + Formate (R05046, EC 3.5.4.16). Catalysed by GTP cyclohydrolase IA: RZ95_04620.
Step 3: 2,5-Diaminopyrimidine nucleoside triphosphate <=> 2,5-Diamino-6-(5'-triphosphoryl-3',4'-trihydroxy-2'-oxopentyl)-amino-4-oxopyrimidine (R05048, EC 3.5.4.16). Catalysed by GTP cyclohydrolase IA: RZ95_04620.
Step 4: 2,5-Diamino-6-(5'-triphosphoryl-3',4'-trihydroxy-2'-oxopentyl)-amino-4-oxopyrimidine => 7,8-Dihydroneopterin 3'-triphosphate. 7,8-Dihydroneopterin 3'-triphosphate + H2O <=> 2,5-Diamino-6-(5'-triphosphoryl-3',4'-trihydroxy-2'-oxopentyl)-amino-4-oxopyrimidine (R04639, EC 3.5.4.16). Catalysed by GTP cyclohydrolase IA: RZ95_04620.
Step 5: 7,8-Dihydroneopterin 3'-triphosphate => Dihydroneopterin phosphate. 7,8-Dihydroneopterin 3'-triphosphate + H2O <=> Dihydroneopterin phosphate + Diphosphate (R04638, EC 3.6.1.67). Catalysed by dihydroneopterin triphosphate diphosphatase: RZ95_14705.
Step 6: Dihydroneopterin phosphate => 7,8-Dihydroneopterin. Reaction R04621. No gene is listed for this step.
* Alternative to steps 5-6: 7,8-Dihydroneopterin 3'-triphosphate => 7,8-Dihydroneopterin. 7,8-Dihydroneopterin 3'-triphosphate + 3 H2O <=> 7,8-Dihydroneopterin + 3 Orthophosphate (R04620, EC 3.1.3.1). Catalysed by alkaline phosphatase: RZ95_11500; alkaline phosphatase D: RZ95_04435.
Step 7: 7,8-Dihydroneopterin => 6-(Hydroxymethyl)-7,8-dihydropterin. 7,8-Dihydroneopterin <=> Glycolaldehyde + 6-(Hydroxymethyl)-7,8-dihydropterin (R03504, EC 4.1.2.25). Catalysed by 7,8-dihydroneopterin aldolase/epimerase/oxygenase: RZ95_06200.
Step 8: 6-(Hydroxymethyl)-7,8-dihydropterin => 6-Hydroxymethyl-7,8-dihydropterin diphosphate. ATP + 6-(Hydroxymethyl)-7,8-dihydropterin <=> AMP + 6-Hydroxymethyl-7,8-dihydropterin diphosphate (R03503, EC 2.7.6.3). Catalysed by 2-amino-4-hydroxy-6-hydroxymethyldihydropteridine diphosphokinase: RZ95_06205, RZ95_13990.
Step 9: From the product of step 7: 6-(Hydroxymethyl)-7,8-dihydropterin => Dihydropteroate. 6-(Hydroxymethyl)-7,8-dihydropterin + 4-Aminobenzoate <=> Dihydropteroate + H2O (R03066, EC 2.5.1.15). Catalysed by dihydropteroate synthase: folP (RZ95_04415); dihydropteroate synthase type 2: RZ95_19290; dihydropteroate synthase type 1: RZ95_17855, RZ95_17905.
Step 10: From the product of step 8: 6-Hydroxymethyl-7,8-dihydropterin diphosphate => Dihydropteroate. 6-Hydroxymethyl-7,8-dihydropterin diphosphate + 4-Aminobenzoate <=> Diphosphate + Dihydropteroate (R03067, EC 2.5.1.15). Catalysed by dihydropteroate synthase: folP; dihydropteroate synthase type 2: RZ95_19290; dihydropteroate synthase type 1: RZ95_17855, RZ95_17905.
Step 11: Dihydropteroate => Dihydrofolate. ATP + Dihydropteroate + L-Glutamate <=> ADP + Orthophosphate + Dihydrofolate (R02237, EC 6.3.2.12, 6.3.2.17). Catalysed by dihydrofolate synthase / folylpolyglutamate synthase: RZ95_02970.
Step 12: Dihydrofolate <=> Tetrahydrofolate. Tetrahydrofolate + NAD+ <=> Dihydrofolate + NADH + H+ (R00936, EC 1.5.1.3). Catalysed by dihydrofolate reductase: RZ95_14590. Alternatively: Tetrahydrofolate + NADP+ <=> Dihydrofolate + NADPH + H+ (R00939, EC 1.5.1.3). Catalysed by dihydrofolate reductase: RZ95_14590.

PreQ1 biosynthesis, GTP => 7-Aminomethyl-7-deazaguanine (module M00988, complete in this genome)
Step 1: GTP => Formamidopyrimidine nucleoside triphosphate. Reaction R00428 (RZ95_04620), as in step 1 of module M00126.
Step 2: Formamidopyrimidine nucleoside triphosphate => 2,5-Diaminopyrimidine nucleoside triphosphate. Reaction R05046 (RZ95_04620), as in step 2 of module M00126.
Step 3: 2,5-Diaminopyrimidine nucleoside triphosphate => 2,5-Diamino-6-(5'-triphosphoryl-3',4'-trihydroxy-2'-oxopentyl)-amino-4-oxopyrimidine. Reaction R05048 (RZ95_04620), as in step 3 of module M00126.
Step 4: 2,5-Diamino-6-(5'-triphosphoryl-3',4'-trihydroxy-2'-oxopentyl)-amino-4-oxopyrimidine => 7,8-Dihydroneopterin 3'-triphosphate. Reaction R04639 (RZ95_04620), as in step 4 of module M00126.
Step 5: 7,8-Dihydroneopterin 3'-triphosphate => 6-Carboxy-5,6,7,8-tetrahydropterin. 7,8-Dihydroneopterin 3'-triphosphate + H2O <=> 6-Carboxy-5,6,7,8-tetrahydropterin + Acetaldehyde + Triphosphate (R09959, EC 4.1.2.50). Catalysed by 6-pyruvoyltetrahydropterin/6-carboxytetrahydropterin synthase: RZ95_07590.
Step 6: 6-Carboxy-5,6,7,8-tetrahydropterin => 7-Carboxy-7-carbaguanine. 6-Carboxy-5,6,7,8-tetrahydropterin <=> 7-Carboxy-7-carbaguanine + Ammonia (R10002, EC 4.3.99.3). Catalysed by 7-carboxy-7-deazaguanine synthase: RZ95_10805.
Step 7: 7-Carboxy-7-carbaguanine => 7-Cyano-7-carbaguanine. 2 ATP + Ammonia + 7-Carboxy-7-carbaguanine <=> 2 AMP + 2 Diphosphate + 7-Cyano-7-carbaguanine (R09978, EC 6.3.4.20). Catalysed by 7-cyano-7-deazaguanine synthase: RZ95_10810.
Step 8: 7-Cyano-7-carbaguanine => 7-Aminomethyl-7-carbaguanine. 7-Aminomethyl-7-carbaguanine + 2 NADP+ <=> 7-Cyano-7-carbaguanine + 2 NADPH + 2 H+ (R07605, EC 1.7.1.13). Catalysed by 7-cyano-7-deazaguanine reductase: RZ95_04935.

Further reactions
* GTP => 2,5-Diamino-6-(5-phospho-D-ribosylamino)pyrimidin-4(3H)-one. GTP + 4 H2O <=> Formate + 2,5-Diamino-6-(5-phospho-D-ribosylamino)pyrimidin-4(3H)-one + 2 Orthophosphate (R00425, EC 3.5.4.25). Catalysed by GTP cyclohydrolase II: RZ95_01840, RZ95_13105; 3,4-dihydroxy 2-butanone 4-phosphate synthase / GTP cyclohydrolase II: RZ95_16495.
* 7,8-Dihydroneopterin 3'-triphosphate => 6-Pyruvoyltetrahydropterin. 7,8-Dihydroneopterin 3'-triphosphate <=> 6-Pyruvoyltetrahydropterin + Triphosphate (R04286, EC 4.2.3.12). Catalysed by 6-pyruvoyltetrahydropterin/6-carboxytetrahydropterin synthase: RZ95_07590.
* GTP => (8S)-3',8-Cyclo-7,8-dihydroguanosine 5'-triphosphate. GTP + S-Adenosyl-L-methionine + Reduced acceptor <=> (8S)-3',8-Cyclo-7,8-dihydroguanosine 5'-triphosphate + 5'-Deoxyadenosine + L-Methionine + Acceptor (R09394, EC 4.1.99.22). Catalysed by GTP 3',8-cyclase: RZ95_04965, RZ95_05800.
* Precursor Z => Molybdopterin. Precursor Z + 2 Thiocarboxy-[sulfur-carrier protein] <=> Molybdopterin + 2 Sulfur-carrier protein (R09395, EC 2.8.1.12). Catalysed by molybdopterin synthase catalytic subunit: RZ95_05810.
* Adenylated molybdopterin => Molybdoenzyme molybdenum cofactor. Adenylated molybdopterin + Molybdate <=> Molybdoenzyme molybdenum cofactor + AMP + H2O (R09735, EC 2.10.1.1). Catalysed by molybdopterin molybdotransferase: RZ95_04955.
* 7,8-Dihydroneopterin => 7,8-Dihydroxanthopterin. 7,8-Dihydroneopterin + Oxygen <=> 7,8-Dihydroxanthopterin + Formate + Glycolaldehyde (R11037, EC 1.13.11.81). Catalysed by 7,8-dihydroneopterin aldolase/epimerase/oxygenase: RZ95_06200.
* 7,8-Dihydroneopterin <=> 7,8-Dihydromonapterin (R11073, EC 5.1.99.8). Catalysed by 7,8-dihydroneopterin aldolase/epimerase/oxygenase: RZ95_06200.
* Dihydrofolate <=> Folate. Dihydrofolate + NAD+ <=> Folate + NADH + H+ (R02235, EC 1.5.1.3). Catalysed by dihydrofolate reductase: RZ95_14590.
* Folate => Tetrahydrofolate. Tetrahydrofolate + 2 NAD+ <=> Folate + 2 NADH + 2 H+ (R00937, EC 1.5.1.3). Catalysed by dihydrofolate reductase: RZ95_14590.
* Tetrahydrofolate <=> THF-L-glutamate. ATP + Tetrahydrofolate + L-Glutamate <=> ADP + Orthophosphate + THF-L-glutamate (R00942, EC 6.3.2.17). Catalysed by dihydrofolate synthase / folylpolyglutamate synthase: RZ95_02970.
* Folate => Tetrahydrofolate. Tetrahydrofolate + 2 NADP+ <=> Folate + 2 NADPH + 2 H+ (R00940, EC 1.5.1.3). Catalysed by dihydrofolate reductase: RZ95_14590.
* Dihydrofolate <=> Folate. Dihydrofolate + NADP+ <=> Folate + NADPH + H+ (R02236, EC 1.5.1.3). Catalysed by dihydrofolate reductase: RZ95_14590.
* 7,8-Dihydrobiopterin => Tetrahydrobiopterin. Tetrahydrobiopterin + NADP+ <=> 7,8-Dihydrobiopterin + NADPH + H+ (R11765, EC 1.5.1.3). Catalysed by dihydrofolate reductase: RZ95_14590.
* Molybdoenzyme molybdenum cofactor => Guanylyl molybdenum cofactor. Molybdoenzyme molybdenum cofactor + GTP <=> Guanylyl molybdenum cofactor + Diphosphate (R11581, EC 2.7.7.77). Catalysed by molybdenum cofactor guanylyltransferase: RZ95_05795.
* Chorismate => 4-Amino-4-deoxychorismate. Chorismate + L-Glutamine <=> 4-Amino-4-deoxychorismate + L-Glutamate (R01716, EC 2.6.1.85). Catalysed by para-aminobenzoate synthetase component I: RZ95_13685.
* 4-Amino-4-deoxychorismate => 4-Aminobenzoate. 4-Amino-4-deoxychorismate <=> 4-Aminobenzoate + Pyruvate (R05553, EC 4.1.3.38). Catalysed by 4-amino-4-deoxychorismate lyase: RZ95_10755.
* THF-polyglutamate <=> THF-polyglutamate. ATP + THF-polyglutamate(n) + L-Glutamate <=> ADP + Orthophosphate + THF-polyglutamate(n+1) (R04241, EC 6.3.2.17). Catalysed by dihydrofolate synthase / folylpolyglutamate synthase: RZ95_02970.

Compounds on the reference map, across all species
GTP; Tetrahydrofolate; 5-Phospho-alpha-D-ribose 1-diphosphate; 4-Hydroxybenzoate; Chorismate; Glycolaldehyde; Dihydrobiopterin; Tetrahydrobiopterin; Dihydrofolate; Folate; 4-Aminobenzoate; Sepiapterin; Dihydropteroate; 5,6,7,8-Tetrahydromethanopterin; 6-(Hydroxymethyl)-7,8-dihydropterin; 2,5-Diamino-6-(5-phospho-D-ribosylamino)pyrimidin-4(3H)-one; Pyrimidodiazepine; 7,8-Dihydrobiopterin; THF-polyglutamate; 6-Pyruvoyltetrahydropterin; 6-Lactoyl-5,6,7,8-tetrahydropterin; 6-Hydroxymethyl-7,8-dihydropterin diphosphate; 7,8-Dihydroneopterin; 7,8-Dihydroneopterin 3'-triphosphate; Formamidopyrimidine nucleoside triphosphate; 2,5-Diaminopyrimidine nucleoside triphosphate; Molybdopterin; Dihydroneopterin phosphate; Neopterin; 7,8-Dihydromethanopterin; 2,5-Diamino-6-(5'-triphosphoryl-3',4'-trihydroxy-2'-oxopentyl)-amino-4-oxopyrimidine; Biopterin; THF-L-glutamate; 4-Amino-4-deoxychorismate; 4a-Hydroxytetrahydrobiopterin; 7-Cyano-7-carbaguanine; 7-Aminomethyl-7-carbaguanine; Molybdoenzyme molybdenum cofactor; Precursor Z; Tetrahydrosarcinapterin; Adenylated molybdopterin; Guanylyl molybdenum cofactor; 6-Carboxy-5,6,7,8-tetrahydropterin; 7-Carboxy-7-carbaguanine; L-threo-Tetrahydrobiopterin; 4-(beta-D-Ribofuranosyl)aniline 5'-phosphate; N-[(7,8-Dihydropterin-6-yl)methyl]-4-(beta-D-ribofuranosyl)aniline 5'-phosphate; 7,8-Dihydroneopterin 2'-phosphate; 7,8-Dihydroneopterin 2',3'-cyclic phosphate; 5,6,7,8-Tetrahydromonapterin; 7,8-Dihydromonapterin; 7,8-Dihydroxanthopterin; 7,8-Dihydromonapterin 3'-triphosphate; 4-(beta-D-Ribofuranosyl)phenol 5'-phosphate; (8S)-3',8-Cyclo-7,8-dihydroguanosine 5'-triphosphate; Cytidylyl molybdenum cofactor; Thio-molybdenum cofactor; 6-(1'-Hydroxy-2'-oxopropyl)-tetrahydropterin

Modules complete in this genome
* Tetrahydrofolate biosynthesis, GTP => THF (M00126)
* PreQ1 biosynthesis, GTP => 7-Aminomethyl-7-deazaguanine (M00988)

Related pathways
* Purine metabolism; Benzoate degradation; Phenylalanine, tyrosine and tryptophan biosynthesis; One carbon pool by folate; Methane metabolism
